L-serine biosynthesis in Variovorax paradoxus

Class: Amino-acid biosynthesis. Proteins placed by automatic annotation (unreviewed entries).

Sub-pathway: L-serine from 3-phospho-D-glycerate
Step 1 of 3: phosphoglycerate dehydrogenase (EC 1.1.1.95); 2-oxoglutarate reductase (EC 1.1.1.399). Genes: serA (VPARA_59420, A0A0H2LTF4)
  (2R)-3-phosphoglycerate + NAD(+) = 3-phosphooxypyruvate + NADH + H(+) [RHEA:12641]
  (R)-2-hydroxyglutarate + NAD(+) = 2-oxoglutarate + NADH + H(+) [RHEA:49612]
Step 2 of 3: phosphoserine transaminase (EC 2.6.1.52). Genes: serC (VPARA_37890, A0A0H2LZ65)
  O-phospho-L-serine + 2-oxoglutarate = 3-phosphooxypyruvate + L-glutamate [RHEA:14329]
  4-(phosphooxy)-L-threonine + 2-oxoglutarate = (R)-3-hydroxy-2-oxo-4-phosphooxybutanoate + L-glutamate [RHEA:16573]
Step 3 of 3: phosphoserine phosphatase (EC 3.1.3.3). Genes: serB (VPARA_60990, A0A0H2LSP8)
  O-phospho-D-serine + H2O = D-serine + phosphate [RHEA:24873]
  O-phospho-L-serine + H2O = L-serine + phosphate [RHEA:21208]
